Organism: Cohnella candida. Proteins placed by automatic annotation (unreviewed entries).

Sub-pathway: (4-hydroxyphenyl)pyruvate from prephenate (NAD(+) route)
Step 1 of 1: prephenate dehydrogenase (EC 1.3.1.12). Genes: EAV92_09095 (A0A3G3JWX1)
  prephenate + NAD(+) = 3-(4-hydroxyphenyl)pyruvate + CO2 + NADH [RHEA:13869]

Pathway: L-tyrosine biosynthesis (amino-acid biosynthesis) in Cohnella candida.
